Oxidoreductases: acting on a peroxide as acceptor (EC 1.11) in the metabolic network rhea_MYCBP of Mycobacterium bovis (strain BCG / Pasteur 1173P2)

- lipoyl-dependent peroxiredoxin: N(6)-[(R)-lipoyl]-L-lysyl-[lipoyl-carrier protein] + an alcohol + H2O <=> N(6)-[(R)-dihydrolipoyl]-L-lysyl-[lipoyl-carrier protein] + a hydroperoxide [generic compartment 1]. Genes: BCG_2448. EC 1.11.1.28
- catalase peroxidase: AH2 + H2O2 <=> A + 2 H2O [generic compartment 1]. Genes: BCG_1947c. EC 1.11.1.21
- catalase peroxidase: 2 H2O2 <=> O2 + 2 H2O [generic compartment 1]. Genes: BCG_1947c. EC 1.11.1.21
